Others in Pseudomonas oleovorans MOIL14HWK12
Subsystem of AGORA2 Pseudomonas oleovorans MOIL14HWK12, a genome-scale metabolic model of Pseudomonas oleovorans MOIL14HWK12, version 2.01. It holds 3 reactions and 9 genes.
Reactions are grouped by the subsystem they have in other AGORA2 strains.

- Malonate + H+ → Acetate + CO2 in the cytoplasm. Malonate decarboxylase (EC 4.1.1.89), encoded by g.206609.CDS.1248 and g.206609.CDS.1469 and g.206609.CDS.1087 and g.206609.CDS.1068 and g.206609.CDS.1941 and g.206609.CDS.1042 and g.206609.CDS.1670.
- NADP+ + Protein dithiol ⇌ H+ + NADPH + Protein disulfide in the cytoplasm. NADPH protein-disulfide oxidoreductase, encoded by g.206609.CDS.3182.
- H2O + Peptide-L-methionine + Oxidized thioredoxin ⇌ Peptide-L-methionine (R)-S-oxide + Reduced thioredoxin in the cytoplasm. Peptide-methionine thioredoxin-disulfide S-oxidoreductase, encoded by g.206609.CDS.4262.